# Aminoacyl-tRNA biosynthesis - Blastococcus sp. PRF04-17
KEGG pathway blap00970
Organism: Blastococcus sp. PRF04-17 (Prokaryotes > Bacteria > Actinomycetota > Blastococcus)
Projected from a reference pathway through KEGG orthologs, so not all of it need apply to this organism.
Class: Genetic Information Processing > Translation

Reactions
* L-Asparaginyl-tRNA(Asn) => L-Aspartyl-tRNA(Asn). L-Asparaginyl-tRNA(Asn) + L-Glutamate + Orthophosphate + ADP <=> L-Aspartyl-tRNA(Asn) + L-Glutamine + ATP + H2O (R04212, EC 6.3.5.6). Catalysed by aspartyl-tRNA(Asn)/glutamyl-tRNA(Gln) amidotransferase subunit A: gatA (MVA48_21360); aspartyl-tRNA(Asn)/glutamyl-tRNA(Gln) amidotransferase subunit B: gatB (MVA48_21365); aspartyl-tRNA(Asn)/glutamyl-tRNA(Gln) amidotransferase subunit C: gatC (MVA48_21355).
* Glutaminyl-tRNA => L-Glutamyl-tRNA(Gln). Glutaminyl-tRNA + L-Glutamate + Orthophosphate + ADP <=> L-Glutamyl-tRNA(Gln) + L-Glutamine + ATP + H2O (R03905, EC 6.3.5.7). Catalysed by aspartyl-tRNA(Asn)/glutamyl-tRNA(Gln) amidotransferase subunit A: gatA; aspartyl-tRNA(Asn)/glutamyl-tRNA(Gln) amidotransferase subunit B: gatB; aspartyl-tRNA(Asn)/glutamyl-tRNA(Gln) amidotransferase subunit C: gatC.
* L-Glutamate => L-Glutamyl-tRNA(Glu). tRNA(Glu) + L-Glutamate + ATP <=> L-Glutamyl-tRNA(Glu) + Diphosphate + AMP (R05578, EC 6.1.1.17). Catalysed by glutamyl-tRNA synthetase: gltX (MVA48_21470).

Other genes on the map
* MVA48_10010: tRNA-Ala [K14218]
* MVA48_12125: tRNA-Ala [K14218]
* MVA48_16280: tRNA-Ala [K14218]
* MVA48_08770: tRNA-Arg [K14219]
* MVA48_12260: tRNA-Arg [K14219]
* MVA48_14310: tRNA-Arg [K14219]
* MVA48_20950: tRNA-Arg [K14219]
* MVA48_07865: tRNA-Asn [K14220]
* MVA48_18005: tRNA-Asp [K14221]
* MVA48_05545: tRNA-Cys [K14222]
* MVA48_12040: tRNA-Gln [K14223]
* MVA48_21480: tRNA-Gln [K14223]
* MVA48_18010: tRNA-Glu [K14224]
* MVA48_21485: tRNA-Glu [K14224]
* MVA48_21490: tRNA-Glu [K14224]
* MVA48_05540: tRNA-Gly [K14225]
* MVA48_08425: tRNA-Gly [K14225]
* MVA48_17655: tRNA-Gly [K14225]
* MVA48_08985: tRNA-His [K14226]
* MVA48_16290: tRNA-Ile [K14227]
* MVA48_03550: tRNA-Leu [K14228]
* MVA48_05635: tRNA-Leu [K14228]
* MVA48_09425: tRNA-Leu [K14228]
* MVA48_11880: tRNA-Leu [K14228]
* MVA48_16200: tRNA-Leu [K14228]
* MVA48_09205: tRNA-Lys [K14229]
* MVA48_18050: tRNA-Lys [K14229]
* MVA48_07210: tRNA-Ile [K14230]
* MVA48_18930: tRNA-Met [K14230]
* MVA48_20600: tRNA-Met [K14230]
* MVA48_20650: tRNA-Met [K14230]
* MVA48_18000: tRNA-Phe [K14231]
* MVA48_04455: tRNA-Pro [K14232]
* MVA48_08420: tRNA-Pro [K14232]
* MVA48_13790: tRNA-Pro [K14232]
* MVA48_14080: tRNA-Ser [K14233]
* MVA48_14115: tRNA-Ser [K14233]
* MVA48_14315: tRNA-Ser [K14233]
* MVA48_14850: tRNA-Ser [K14233]
* MVA48_12660: tRNA-Thr [K14234]
* MVA48_13475: tRNA-Thr [K14234]
* MVA48_18925: tRNA-Thr [K14234]
* MVA48_18960: tRNA-Trp [K14235]
* MVA48_18895: tRNA-Tyr [K14236]
* MVA48_05515: tRNA-Val [K14237]
* MVA48_05550: tRNA-Val [K14237]
* MVA48_07105: tRNA-Val [K14237]
* MVA48_08060: tRNA-OTHER [K14238]
